Organism: Manihot esculenta
Source: MapMan bin assignment (MapMan store resource 540)

Genes assigned to this bin (2):
- manes.18g083200
- manes.02g169300

MapMan bin: Carbohydrate metabolism > nucleotide sugar biosynthesis > UDP-D-glucuronic acid biosynthesis > myo-inositol oxidation pathway (MIOP) > multifunctional UDP-monosaccharide pyrophosphorylase
Identifier: 3.13.3.2.3
Parent bin: Carbohydrate metabolism > nucleotide sugar biosynthesis > UDP-D-glucuronic acid biosynthesis > myo-inositol oxidation pathway (MIOP)
